L-leucine biosynthesis in Novosphingobium aerophilum

Class: Amino-acid biosynthesis. Proteins placed by automatic annotation (unreviewed entries).

Sub-pathway: L-leucine from 3-methyl-2-oxobutanoate
Step 1 of 4: 2-isopropylmalate synthase (EC 2.3.3.13). Genes: leuA (H7F49_02505, A0A7X1KAX2)
  3-methyl-2-oxobutanoate + acetyl-CoA + H2O = (2S)-2-isopropylmalate + CoA + H(+) [RHEA:21524]
Step 2 of 4: 3-isopropylmalate dehydratase (EC 4.2.1.33). Genes: leuC (H7F49_09960, A0A7X1F871), leuD (H7F49_09945, A0A7X1KC78)
  (2R,3S)-3-isopropylmalate = (2S)-2-isopropylmalate [RHEA:32287]
Step 3 of 4: 3-isopropylmalate dehydrogenase (EC 1.1.1.85). Genes: leuB (H7F49_16865, A0A7X1KDH9)
  (2R,3S)-3-isopropylmalate + NAD(+) = 4-methyl-2-oxopentanoate + CO2 + NADH [RHEA:32271]
Step 4 of 4: branched-chain-amino-acid transaminase (EC 2.6.1.42). Genes: H7F49_15665 (A0A7X1F9Z5)
  L-leucine + 2-oxoglutarate = 4-methyl-2-oxopentanoate + L-glutamate [RHEA:18321]
  L-valine + 2-oxoglutarate = 3-methyl-2-oxobutanoate + L-glutamate [RHEA:24813]
  L-isoleucine + 2-oxoglutarate = (S)-3-methyl-2-oxopentanoate + L-glutamate [RHEA:24801]
